GMP biosynthesis in Thalassorhabdomicrobium marinisediminis

Class: Purine metabolism. Proteins placed by automatic annotation (unreviewed entries).

Sub-pathway: GMP from XMP (L-Gln route)
Step 1 of 1: GMP synthase (glutamine-hydrolyzing) (EC 6.3.5.2). Genes: guaA (DC363_11555, A0A2T7FUX1)
  XMP + L-glutamine + ATP + H2O = GMP + L-glutamate + AMP + diphosphate + 2 H(+) [RHEA:11680]
